Organism: Caenorhabditis elegans
EC: 2.7.1.11

## Reactions catalysed
Fructose 6-phosphate + Adenosine triphosphate => Fructose 1,6-bisphosphate + Adenosine diphosphate

## Function
Catalyzes the phosphorylation of D-fructose 6-phosphate to fructose 1,6-bisphosphate by ATP, the first committing step of glycolysis.

Enzyme or complex: 6-phosphofructokinase, muscle type (ATP-dependent 6-phosphofructokinase 1, pfk-1.1, UniProt Q95X24)